Lipoprotein biosynthesis (N-acyl transfer) in Sulfidibacter corallicola

Class: Protein modification. Proteins placed by automatic annotation (unreviewed entries).

Member: apolipoprotein N-acyltransferase (EC 2.3.1.269). Genes: lnt (J3U87_14075, A0A8A4TWM2)
  N-terminal S-1,2-diacyl-sn-glyceryl-L-cysteinyl-[lipoprotein] + a glycerophospholipid = N-acyl-S-1,2-diacyl-sn-glyceryl-L-cysteinyl-[lipoprotein] + a 2-acyl-sn-glycero-3-phospholipid + H(+) [RHEA:48228]
